DNA replication in Chryseobacterium luteum

Class: Genetic information processing. Proteins placed by automatic annotation (unreviewed entries).

Other members. Genes: IX38_11350 (A0A085ZHR7)
